Glycolysis / Gluconeogenesis in Vibrio breoganii FF50
Subsystem of EMBL GEMs Vibrio breoganii FF50, a genome-scale metabolic model of Vibrio breoganii FF50. It holds 21 reactions and 28 genes.
The model file names no subsystems; reactions are grouped by the subsystem or pathway that their identifiers have in BiGG, VMH, KEGG or MetaCyc, so a group may be only a fragment of its pathway.

- D-Glycerate 2-phosphate ⇌ H2O + Phosphoenolpyruvate in the cytosol. Enolase (EC 4.2.1.11), encoded by WP_065210213.1.
- ADP + H+ + Phosphoenolpyruvate → ATP + Pyruvate in the cytosol. Pyruvate kinase (EC 2.7.1.40), encoded by fabF [WP_017027736_1] or pykF [WP_017028771_1].
- CoA + NAD+ + Pyruvate → Acetyl-CoA + CO2 + NADH in the cytosol. Pyruvate dehydrogenase (EC 2.3.1.12), encoded by lpdA [WP_017028406_1] and WP_065210200.1 and aceE [WP_065210201_1].
- CoA + Pyruvate + 2 Oxidized ferredoxin → Acetyl-CoA + CO2 + H+ + 2 Reduced ferredoxin in the cytosol. Pyruvate-ferredoxin oxidoreductase (EC 1.2.7.1, 1.2.7.11), no gene assigned.
- ATP + H2O + Pyruvate → AMP + 2 H+ + Phosphoenolpyruvate + Phosphate in the cytosol. Phosphoenolpyruvate synthase (EC 2.7.9.2), encoded by WP_065209884.1.
- D-Glycerate 2-phosphate ⇌ 3-Phospho-D-glycerate in the cytosol. Phosphoglycerate mutase (EC 5.4.2.12), encoded by gpmM [WP_017027330_1] or WP_065209613.1.
- 3-Phospho-D-glycerate + ATP ⇌ 3-Phospho-D-glyceroyl phosphate + ADP in the cytosol. Phosphoglycerate kinase (EC 2.7.2.3), encoded by WP_017027156.1.
- Glyceraldehyde 3-phosphate + NAD+ + Phosphate ⇌ 3-Phospho-D-glyceroyl phosphate + H+ + NADH in the cytosol. Glyceraldehyde-3-phosphate dehydrogenase (EC 1.2.1.59), encoded by gap [WP_017027825_1] or WP_065209347.1.
- D-Fructose 1,6-bisphosphate ⇌ Dihydroxyacetone phosphate + Glyceraldehyde 3-phosphate in the cytosol. Fructose-bisphosphate aldolase (EC 4.1.2.13), encoded by fbaA [WP_017027157_1].
- Dihydroxyacetone phosphate ⇌ Glyceraldehyde 3-phosphate in the cytosol. Triose-phosphate isomerase (EC 5.3.1.1), encoded by tpiA [WP_017027324_1] or WP_065210104.1.
- D-Fructose 1,6-bisphosphate + H2O → D-Fructose 6-phosphate + Phosphate in the cytosol. Fructose-bisphosphatase (EC 3.1.3.11), encoded by fbp [WP_017242779_1] or glpX [WP_065210286_1].
- ATP + D-Fructose 6-phosphate → ADP + D-Fructose 1,6-bisphosphate + H+ in the cytosol. Phosphofructokinase (EC 2.7.1.11), encoded by pfkA [WP_017032953_1].
- D-Glucose 6-phosphate ⇌ D-Fructose 6-phosphate in the cytosol. Glucose-6-phosphate isomerase (EC 5.3.1.9), encoded by WP_065210271.1.
- D-Glucose 6-phosphate + H2O → D-Glucose + Phosphate in the cytosol. Glucose-6-phosphate phosphatase (EC 3.1.3.9), encoded by WP_065209790.1.
- ATP + D-Glucose → ADP + D-Glucose 6-phosphate + H+ in the cytosol. Hexokinase (D-glucose:ATP) (EC 2.7.1.2), encoded by WP_065210091.1.
- Glycogen → Branching glycogen in the cytosol. 1,4-alpha-glucan branching enzyme (glycogen -> bglycogen) (EC 2.4.1.18), encoded by WP_065210824.1.
- Branching glycogen + Phosphate → D-Glucose 1-phosphate in the cytosol. Glycogen phosphorylase (EC 2.4.1.1), encoded by WP_065210826.1.
- ATP + D-Glucose 1-phosphate + H+ → ADPglucose + Diphosphate in the cytosol. Glucose-1-phosphate adenylyltransferase (EC 2.7.7.27), encoded by glgC [WP_017030695_1] or WP_065210771.1.
- ADPglucose → ADP + Glycogen + H+ in the cytosol. Glycogen synthase (ADPGlc) (EC 2.4.1.21), encoded by WP_017030355.1 or WP_065210694.1.
- Glycogen + Phosphate → D-Glucose 1-phosphate in the cytosol. Glycogen phosphorylase, encoded by WP_065210824.1 or WP_065210826.1.
- Branching glycogen → Glycogen in the cytosol. Glycogen debranching enzyme (bglycogen -> glycogen) (EC 2.4.1.18), encoded by WP_017028536.1.

Genes: WP_065210213.1, fbaA, fbp, glpX, WP_065209790.1, gap, WP_065209347.1, WP_065210824.1, WP_065210826.1, WP_017030355.1, WP_065210694.1, WP_017028536.1, glgC, WP_065210771.1, WP_065210091.1, lpdA, WP_065210200.1, aceE, pfkA, WP_065210271.1, WP_017027156.1, gpmM, WP_065209613.1, WP_065209884.1, fabF, pykF, tpiA, WP_065210104.1